# Sphingolipid metabolism - Pseudolysobacter antarcticus
KEGG pathway xbc00600
Organism: Pseudolysobacter antarcticus (Prokaryotes > Bacteria > other Gammaproteobacteria > Pseudolysobacter)
Genes are placed on KEGG's reference pathway by orthology. The organism may not use every step.
Only part of this genome's gene assignments is listed here.
Class: Metabolism > Lipid metabolism

## Reactions
  Gangliotriaosylceramide-II3 sulfate => Lactosylceramide sulfate. Gangliotriaosylceramide-II3 sulfate + H2O <=> Lactosylceramide sulfate + N-Acetyl-D-galactosamine (R12963, EC 3.2.1.52). Catalysed by hexosaminidase: ELE36_04810.
  Globoside => alpha-D-Galactosyl-(1->4)-beta-D-galactosyl-(1->4)-beta-D-glucosyl-(1<->1)-ceramide. alpha-D-Galactosyl-(1->4)-beta-D-galactosyl-(1->4)-beta-D-glucosyl-(1<->1)-ceramide + N-Acetyl-D-galactosamine <=> Globoside + H2O (R04184, EC 3.2.1.52). Catalysed by hexosaminidase: ELE36_04810.
  N-Acetyl-D-galactosaminyl-(N-acetylneuraminyl)-D-galactosyl-D-glucosylceramide => GM3. N-Acetyl-D-galactosaminyl-(N-acetylneuraminyl)-D-galactosyl-D-glucosylceramide + H2O <=> GM3 + N-Acetyl-D-galactosamine (R04586, EC 3.2.1.52). Catalysed by hexosaminidase: ELE36_04810.
  GA2 => Lactosylceramide. GA2 + H2O <=> Lactosylceramide + N-Acetyl-D-galactosamine (R03492, EC 3.2.1.52). Catalysed by hexosaminidase: ELE36_04810.
